2666100.4 (emmamglass/Bacterial_Pathogens_GENRE_Database): Galactose metabolism
Organism: Neisseria brasiliensis
3 reactions and 4 genes.
The model file names no subsystems; reactions are grouped by the subsystem or pathway that their identifiers have in BiGG, VMH, KEGG or MetaCyc, so a group may be only a fragment of its pathway.
The model names genes by KEGG entries, such as hne:HNE_2194. These are probably homologs, not this organism's own genes.

1. 4-epimerase, EC 5.1.3.2
   UDP-glucose <-> UDP-galactose  (cytosol)
   Genes: hne:HNE_2194 or nbl:GJV52_06915

2. Sucrose Alpha-Glucohydrolase, EC 3.2.1.10, 3.2.1.20, 3.2.1.26
   H2O + Sucrose <-> D-Fructose + ALPHA-D-GLUCOSE  (cytosol)
   Genes: dco:SAMEA4475696_1400

3. Galactan Galactohydrolase, EC 3.2.1.145, 3.2.1.23
   H2O -> beta D-Galactose  (cytosol)
   Genes: pdi:BDI_1518

Genes: hne:HNE_2194, nbl:GJV52_06915, dco:SAMEA4475696_1400, pdi:BDI_1518